Organism: Marinimicrobium C6131, genome GCF_026153455.1 (Gammaproteobacteria); 10 of 11 orthologous groups of one pathway present.

- PrsA, Phosphoribosylpyrophosphate synthetase (COG0462; EC 2.7.6.1): OOT55_RS09120 (WP_024460935.1, 313 aa), OOT55_RS17230 (WP_265368853.1, 290 aa)
- HisG, ATP phosphoribosyltransferase (COG0040; EC 2.4.2.17): OOT55_RS01890 (WP_265367473.1, 214 aa)
- HisI2, Phosphoribosyl-ATP pyrophosphohydrolase (COG0140; EC 3.6.1.31): OOT55_RS11250 (WP_265365965.1, 117 aa)
- HisI1, Phosphoribosyl-AMP cyclohydrolase (COG0139; EC 3.5.4.19): OOT55_RS11245 (WP_265365964.1, 136 aa)
- HisA, Phosphoribosylformimino-5-aminoimidazole carboxamide ribonucleotide (ProFAR) isomerase (COG0106; EC 5.3.1.16): OOT55_RS11760 (WP_265366063.1, 244 aa)
- HisF, Imidazole glycerol-phosphate, synthase subunit (COG0107; EC 4.3.2.10): OOT55_RS11755 (WP_265366062.1, 256 aa)
- HisH, Imidazole glycerol-phosphate synthase, glutamine amidotransferase subunit (COG0118; EC 4.3.2.10): OOT55_RS11765 (WP_265366064.1, 216 aa)
- HisB2, Imidazole glycerol-phosphate dehydratase (COG0131; EC 4.2.1.19): OOT55_RS11770 (WP_265366065.1, 197 aa)
- HisB1/GmhB, Histidinol phosphatase, HAD superfamily (COG0241; EC 3.1.3.15): OOT55_RS13365 (WP_265366350.1, 202 aa)
- HisD, Histidinol dehydrogenase (COG0141; EC 1.1.1.23): OOT55_RS01895 (WP_265367474.1, 437 aa)
Not found in this genome: HIS2 (COG1387)

Pathway or system: Histidine biosynthesis.
